LPS lipid A biosynthesis in Chryseomicrobium excrementi

Class: Bacterial outer membrane biogenesis. Proteins placed by automatic annotation (unreviewed entries).

Member: UDP-N-acetylglucosamine diphosphorylase (EC 2.7.7.23); glucosamine-1-phosphate N-acetyltransferase (EC 2.3.1.157). Genes: glmU (CQS04_13110, A0A2M9EWQ5)
  N-acetyl-alpha-D-glucosamine 1-phosphate + UTP + H(+) = UDP-N-acetyl-alpha-D-glucosamine + diphosphate [RHEA:13509]
  alpha-D-glucosamine 1-phosphate + acetyl-CoA = N-acetyl-alpha-D-glucosamine 1-phosphate + CoA + H(+) [RHEA:13725]
